Galactose metabolism in Vibrio caribbeanicus ATCC BAA-2122

Class: Carbohydrate metabolism. Proteins placed by automatic annotation (unreviewed entries).

Member: UDP-glucose 4-epimerase (EC 5.1.3.2). Genes: VIBC2010_04964 (E3BKB6)
  UDP-alpha-D-glucose = UDP-alpha-D-galactose [RHEA:22168]
